L-cysteine biosynthesis in Mannheimia pernigra

Class: Amino-acid biosynthesis. Proteins placed by automatic annotation (unreviewed entries).

Sub-pathway: L-cysteine from L-serine
Step 1 of 2: serine O-acetyltransferase (EC 2.3.1.30). Genes: cysE (HV559_03815, A0A7H8UT29)
  L-serine + acetyl-CoA = O-acetyl-L-serine + CoA [RHEA:24560]
Step 2 of 2: cysteine synthase (EC 2.5.1.47). Genes: cysK (HV559_09840, A0A7D5HUU4)
  O-acetyl-L-serine + hydrogen sulfide = L-cysteine + acetate [RHEA:14829]
